Organism: Oleidesulfovibrio alaskensis G20. Proteins placed by automatic annotation (unreviewed entries).

Sub-pathway: D-alanine from L-alanine
Step 1 of 1: alanine racemase (EC 5.1.1.1). Genes: Dde_1547 (Q311Q2)
  L-alanine = D-alanine [RHEA:20249]

Pathway: D-alanine biosynthesis (amino-acid biosynthesis) in Oleidesulfovibrio alaskensis G20.
